A KEGG organism pathway
Organism: Aggregatibacter segnis (Prokaryotes > Bacteria > other Gammaproteobacteria > Aggregatibacter)
The steps and any description are KEGG's general ones. This genome's genes are matched to them by orthology.

Reaction sequence 1
1. GTP => 2,5-Diamino-6-(5-phospho-D-ribosylamino)pyrimidin-4(3H)-one. GTP + 4 H2O <=> Formate + 2,5-Diamino-6-(5-phospho-D-ribosylamino)pyrimidin-4(3H)-one + 2 Orthophosphate (R00425, EC 3.5.4.25). Catalysed by GTP cyclohydrolase II: ribA (NCTC10977_01204).
2. 2,5-Diamino-6-(5-phospho-D-ribosylamino)pyrimidin-4(3H)-one => 5-Amino-6-(5'-phosphoribosylamino)uracil. 2,5-Diamino-6-(5-phospho-D-ribosylamino)pyrimidin-4(3H)-one + H2O <=> 5-Amino-6-(5'-phosphoribosylamino)uracil + Ammonia (R03459, EC 3.5.4.26). Catalysed by diaminohydroxyphosphoribosylaminopyrimidine deaminase / 5-amino-6-(5-phosphoribosylamino)uracil reductase: ribD (NCTC10977_01570).
3. 5-Amino-6-(5'-phosphoribosylamino)uracil => 5-Amino-6-(5'-phospho-D-ribitylamino)uracil. 5-Amino-6-(5'-phospho-D-ribitylamino)uracil + NADP+ <=> 5-Amino-6-(5'-phosphoribosylamino)uracil + NADPH + H+ (R03458, EC 1.1.1.193). Catalysed by diaminohydroxyphosphoribosylaminopyrimidine deaminase / 5-amino-6-(5-phosphoribosylamino)uracil reductase: ribD.
4. 5-Amino-6-(5'-phospho-D-ribitylamino)uracil => 5-Amino-6-(1-D-ribitylamino)uracil. 5-Amino-6-(5'-phospho-D-ribitylamino)uracil + H2O <=> 5-Amino-6-(1-D-ribitylamino)uracil + Orthophosphate (R07280, EC 3.1.3.104). Catalysed by FMN hydrolase / 5-amino-6-(5-phospho-D-ribitylamino)uracil phosphatase: yjjG (NCTC10977_00658).
5. New starting compound: D-Ribulose 5-phosphate => L-3,4-Dihydroxybutan-2-one 4-phosphate. D-Ribulose 5-phosphate <=> L-3,4-Dihydroxybutan-2-one 4-phosphate + Formate (R07281, EC 4.1.99.12). Catalysed by 3,4-dihydroxy 2-butanone 4-phosphate synthase: ribB (NCTC10977_00248).
6. 5-Amino-6-(1-D-ribitylamino)uracil + L-3,4-Dihydroxybutan-2-one 4-phosphate => 6,7-Dimethyl-8-(D-ribityl)lumazine. 5-Amino-6-(1-D-ribitylamino)uracil + L-3,4-Dihydroxybutan-2-one 4-phosphate <=> 6,7-Dimethyl-8-(D-ribityl)lumazine + 2 H2O + Orthophosphate (R04457, EC 2.5.1.78). Catalysed by 6,7-dimethyl-8-ribityllumazine synthase: ribH (NCTC10977_01541).
7. 6,7-Dimethyl-8-(D-ribityl)lumazine => Riboflavin. 2 6,7-Dimethyl-8-(D-ribityl)lumazine <=> Riboflavin + 5-Amino-6-(1-D-ribitylamino)uracil (R00066, EC 2.5.1.9). Catalysed by riboflavin synthase: ribE (NCTC10977_01322).
8. Riboflavin => FMN. ATP + Riboflavin <=> ADP + FMN (R00549, EC 2.7.1.26). Catalysed by riboflavin kinase / FMN adenylyltransferase: ribF (NCTC10977_00111).
9. FMN => FAD. ATP + FMN <=> Diphosphate + FAD (R00161, EC 2.7.7.2). Catalysed by riboflavin kinase / FMN adenylyltransferase: ribF.

Further reactions
  FMN => Riboflavin. FMN + H2O <=> Riboflavin + Orthophosphate (R00548, EC 3.1.3.102, 3.1.3.2). Catalysed by acid phosphatase (class B): aphA (NCTC10977_00547); FMN hydrolase / 5-amino-6-(5-phospho-D-ribitylamino)uracil phosphatase: yjjG.
  Dimethylallyl diphosphate => Dimethylallyl phosphate. Dimethylallyl diphosphate + H2O <=> Dimethylallyl phosphate + Orthophosphate (R12896, EC 3.6.1.-). Catalysed by ADP-ribose diphosphatase: nudF (NCTC10977_00995).

Name of this pathway: Riboflavin metabolism - Aggregatibacter segnis
KEGG pathway aseg00740
Class: Metabolism > Metabolism of cofactors and vitamins

Modules complete in this genome
  Riboflavin biosynthesis, plants and bacteria, GTP => riboflavin/FMN/FAD (M00125)
